EMBL GEMs Chryseobacterium soldanellicola DSM 17072: Lipopolysaccharide Biosynthesis / Recycling
Organism: Chryseobacterium soldanellicola DSM 17072
45 reactions and 18 genes.
The model file names no subsystems; reactions are grouped by the subsystem or pathway that their identifiers have in BiGG, VMH, KEGG or MetaCyc, so a group may be only a fragment of its pathway.

1. 3-deoxy -D-manno-octulosonic -acid 8-phosphate synthase (KDOPS), EC 2.5.1.55
   D-Arabinose 5-phosphate + H2O + Phosphoenolpyruvate → 3-Deoxy-D-manno-octulosonate 8-phosphate + Phosphate  (cytosol)
   Genes: WP_089756987.1

2. 3-deoxy-manno-octulosonate-8-phosphatase (KDOPP), EC 3.1.3.45
   H2O + 3-Deoxy-D-manno-octulosonate 8-phosphate → 3-Deoxy-D-manno-2-octulosonate + Phosphate  (cytosol)
   Genes: WP_089755225.1

3. 3-deoxy-manno-octulosonate cytidylyltransferase (KDOCT2), EC 2.7.7.38
   CTP + 3-Deoxy-D-manno-2-octulosonate → CMP-3-deoxy-D-manno-octulosonate + Diphosphate  (cytosol)
   Genes: WP_089756972.1

4. 3-deoxy-D-manno-octulosonic acid transferase (MOAT), EC 2.4.99.12
   CMP-3-deoxy-D-manno-octulosonate + 2,3,2'3'-Tetrakis(beta-hydroxymyristoyl)-D-glucosaminyl-1,6-beta-D-glucosamine 1,4'-bisphosphate → CMP + H+ + KDO-lipid IV(A)  (cytosol)
   Genes: WP_089756327.1

5. 3-deoxy-D-manno-octulosonic acid transferase (MOAT2), EC 2.4.99.13
   CMP-3-deoxy-D-manno-octulosonate + KDO-lipid IV(A) → CMP + H+ + KDO(2)-lipid IV(A)  (cytosol)
   Genes: WP_089756327.1

6. Endotoxin Synthesis (lauroyl transferase) (EDTXS1), EC 2.3.1.241
   Dodecanoyl-ACP (n-C12:0ACP) + KDO(2)-lipid IV(A) → Acyl carrier protein + KDO(2)-lipid IV(A) with laurate  (cytosol)

7. UDP-N-acetylglucosamine acyltransferase (UAGAAT), EC 2.3.1.129
   (R)-3-Hydroxytetradecanoyl-[acyl-carrier protein] + UDP-N-acetyl-D-glucosamine ⇌ Acyl carrier protein + UDP-3-O-(3-hydroxytetradecanoyl)-N-acetylglucosamine  (cytosol)
   Genes: WP_089755933.1 or (WP_002976354.1 and WP_089755933.1)

8. UDP-2-N-acetylglucose-2,3-diamine acyltransferase (UAGAATN)
   (R)-3-Hydroxytetradecanoyl-[acyl-carrier protein] + UDP-2-N-acetylglucose-2,3-diamine ⇌ Acyl carrier protein + H+ + UDP-3-N-(3-hydroxytetradecanoyl)-2-N-acetylglucosediamine  (cytosol)
   Genes: WP_089755933.1

9. UDP-3-N-2-N-acetylglucosediamine deacetylase (UHGADAN)
   H2O + UDP-3-N-(3-hydroxytetradecanoyl)-2-N-acetylglucosediamine → Acetate + UDP-3-N-(3-hydroxytetradecanoyl)-glucose-2,3-diamine  (cytosol)

10. UDP-3-N-(3-hydroxymyristoyl)glucosediamine 2-N-acyltransferase (U23GAATN)
   (R)-3-Hydroxytetradecanoyl-[acyl-carrier protein] + UDP-3-N-(3-hydroxytetradecanoyl)-glucose-2,3-diamine → Acyl carrier protein + H+ + UDP-2,3-bis(3-hydroxytetradecanoyl)glucosediamine  (cytosol)
   Genes: WP_089755935.1

11. Lipid A disaccaride synthase (glucosediaminyl) (LPADSSN)
   2,3-Bis(3-hydroxytetradecanoyl)-beta-D-glucosediamine 1-phosphate + UDP-2,3-bis(3-hydroxytetradecanoyl)glucosediamine → H+ + UDP + Lipid A Disaccharide (glucosediaminyl)  (cytosol)
   Genes: WP_089756301.1

12. Tetraacyldisaccharide 4'kinase (glucosediaminyl) (TDSKN)
   ATP + Lipid A Disaccharide (glucosediaminyl) → ADP + H+ + 2,3,2'3'-Tetrakis(beta-hydroxymyristoyl)-D-glucosaminyl-1,6-beta-D-glucosediaminyl 1,4'-bisphosphate  (cytosol)
   Genes: WP_089756208.1

13. 3-deoxy-D-manno-octulosonic acid transferase (glucosediaminyl) (MOATN)
   CMP-3-deoxy-D-manno-octulosonate + 2,3,2'3'-Tetrakis(beta-hydroxymyristoyl)-D-glucosaminyl-1,6-beta-D-glucosediaminyl 1,4'-bisphosphate → CMP + H+ + KDO-lipid IV(A) (glucosediaminyl)  (cytosol)
   Genes: WP_089756327.1

14. 3-deoxy-D-manno-octulosonic acid transferase (glucosediaminyl) (MOAT2N)
   CMP-3-deoxy-D-manno-octulosonate + KDO-lipid IV(A) (glucosediaminyl) → CMP + H+ + KDO(2)-lipid IV(A) (glucosediaminyl)  (cytosol)
   Genes: WP_089756327.1

15. Endotoxin Synthesis (lauroyl transferase) (glucosediaminyl) (EDTXS1N)
   Dodecanoyl-ACP (n-C12:0ACP) + KDO(2)-lipid IV(A) (glucosediaminyl) → Acyl carrier protein + KDO(2)-lipid IV(A) with laurate (glucosediaminyl)  (cytosol)

16. Endotoxin Synthesis (myristoyl transferase) (glucosediaminyl) (EDTXS2N)
   Myristoyl-ACP (n-C14:0ACP) + KDO(2)-lipid IV(A) with laurate (glucosediaminyl) → Acyl carrier protein + KDO(2)-lipid (A) (glucosediaminyl)  (cytosol)

17. Heptosyltransferase I (LPS core synthesis) (glucosediaminyl) (HEPT1N)
   ADP-L-glycero-D-manno-heptose + KDO(2)-lipid (A) (glucosediaminyl) → ADP + H+ + Heptosyl-kdo2-lipidA (glucosediaminyl)  (cytosol)

18. Heptosyltransferase II (LPS core synthesis) (glucosediaminyl) (HEPT2N)
   ADP-L-glycero-D-manno-heptose + Heptosyl-kdo2-lipidA (glucosediaminyl) → ADP + H+ + Heptosyl-heptosyl-kdo2-lipidA (glucosediaminyl)  (cytosol)

19. Glucosyltransferase (LPS core synthesis) (glucosediamine) (glucosyl-(1->4Hep1)-heptosyl-(1->3)-heptosyl-(1->5)-kdo2-lipidA) (GLCTR4N)
   UDPglucose + Heptosyl-heptosyl-kdo2-lipidA (glucosediaminyl) → H+ + UDP + Glucosyl-heptosyl-heptosyl-kdo2-lipidA (glucosediamine)  (cytosol)
   Genes: WP_089756349.1

20. Heptosyltransferase (LPS core synthesis) (glucosediamine) (heptosyl-(1->3Hep2)-glucosyl-(1->4Hep1)-heptosyl-(1->3)-heptosyl-(1->5)-kdo2-lipidA) (HEPT5N)
   ADP-L-glycero-D-manno-heptose + Glucosyl-heptosyl-heptosyl-kdo2-lipidA (glucosediamine) → ADP + H+ + Heptosyl-glucosyl-heptosyl-heptosyl-kdo2-lipidA (glucosediamine)  (cytosol)

21. Geobacter metallireucens modelified lipid A transport via ABC system (periplasm) (GM2LIPAabcpp)
   ATP [cytosol] + H2O [cytosol] + Heptosyl-glucosyl-heptosyl-heptosyl-kdo2-lipidA (glucosediamine) [cytosol] → ADP [cytosol] + H+ [cytosol] + Phosphate [cytosol] + Heptosyl-glucosyl-heptosyl-heptosyl-kdo2-lipidA (glucosediamine) [periplasm]
   Genes: WP_089754915.1

22. 4-amino-4-deoxy-L-arabinotransferase (LPS lipid A modification, periplasmic face of membrane)) (LA4NTGM2pp)
   Undecaprenyl phosphate-4-amino-4-deoxy-L-arabinose + Heptosyl-glucosyl-heptosyl-heptosyl-kdo2-lipidA (glucosediamine) → Undecaprenyl phosphate + 4-Amino-4-deoxy-L-arabinose modified core oligosaccharide lipid A (G. metallireducens, variant 2)  (periplasm)

23. G. metallireducens core lipid A transport via ABC system (periplasm to extracellular) (GM2LIPAabctex)
   ATP [cytosol] + H2O [cytosol] + 4-Amino-4-deoxy-L-arabinose modified core oligosaccharide lipid A (G. metallireducens, variant 2) [periplasm] → ADP [cytosol] + H+ [cytosol] + Phosphate [cytosol] + 4-Amino-4-deoxy-L-arabinose modified core oligosaccharide lipid A (G. metallireducens, variant 2) [extracellular space]

24. Undecaprenyl phosphate transport (cytoplasm to periplasm) (UDCPPtppi)
   Undecaprenyl phosphate [periplasm] → Undecaprenyl phosphate [cytosol]

25. UDP-N-2,N-3-di-(3-hydroxyacyl)glucosediamine pyrophosphatase (USHDN)
   H2O + UDP-2,3-bis(3-hydroxytetradecanoyl)glucosediamine → 2 H+ + UMP + 2,3-Bis(3-hydroxytetradecanoyl)-beta-D-glucosediamine 1-phosphate  (cytosol)
   Genes: WP_089756047.1

26. UDP-3-O-acetylglucosamine deacetylase (UHGADA), EC 3.5.1.108
   H2O + UDP-3-O-(3-hydroxytetradecanoyl)-N-acetylglucosamine → Acetate + UDP-3-O-(3-hydroxytetradecanoyl)-D-glucosamine  (cytosol)
   Genes: WP_089755934.1

27. UDP-3-O-(3-hydroxymyristoyl)glucosamine acyltransferase (U23GAAT), EC 2.3.1.191
   (R)-3-Hydroxytetradecanoyl-[acyl-carrier protein] + UDP-3-O-(3-hydroxytetradecanoyl)-D-glucosamine → Acyl carrier protein + H+ + UDP-2,3-bis(3-hydroxytetradecanoyl)glucosamine  (cytosol)
   Genes: WP_089755935.1

28. Lipid A disaccaride synthase (LPADSS), EC 2.4.1.182
   2,3-Bis(3-hydroxytetradecanoyl)-beta-D-glucosaminyl 1-phosphate + UDP-2,3-bis(3-hydroxytetradecanoyl)glucosamine → H+ + Lipid A Disaccharide + UDP  (cytosol)
   Genes: WP_089756301.1

29. Tetraacyldisaccharide 4'kinase (TDSK), EC 2.7.1.130
   ATP + Lipid A Disaccharide → ADP + H+ + 2,3,2'3'-Tetrakis(beta-hydroxymyristoyl)-D-glucosaminyl-1,6-beta-D-glucosamine 1,4'-bisphosphate  (cytosol)
   Genes: WP_089756208.1

30. UDP-sugar hydrolase (USHD), EC 3.6.1.54
   H2O + UDP-2,3-bis(3-hydroxytetradecanoyl)glucosamine → 2 H+ + 2,3-Bis(3-hydroxytetradecanoyl)-beta-D-glucosaminyl 1-phosphate + UMP  (cytosol)
   Genes: WP_089756047.1

31. Endotoxin Synthesis (myristoyl transferase) (EDTXS2), EC 2.3.1.243
   KDO(2)-lipid IV(A) with laurate + Myristoyl-ACP (n-C14:0ACP) → Acyl carrier protein + KDO(2)-lipid (A)  (cytosol)

32. Lipid A transport via ABC system (periplasm) (LIPAabcpp)
   ATP [cytosol] + H2O [cytosol] + KDO(2)-lipid (A) [cytosol] → ADP [cytosol] + H+ [cytosol] + Phosphate [cytosol] + KDO(2)-lipid (A) [periplasm]
   Genes: WP_089754915.1

33. Phosphoethanolamine transferase (c-C16:1) (PETNT161pp)
   KDO(2)-lipid (A) + Phosphatidylethanolamine (dihexadec-9enoyl, n-C16:1) → 1,2-Diacyl-sn-glycerol (dihexadec-9-enoyl, n-C16:1) + Phosphoethanolamine KDO(2)-lipid (A)  (periplasm)

34. Phosphoethanolamine lipid A transport via vector (periplasm to extracellular) (ENLIPAtex)
   Phosphoethanolamine KDO(2)-lipid (A) [periplasm] → Phosphoethanolamine KDO(2)-lipid (A) [extracellular space]

35. Phosphoethanolamine transferase (c-C16:1) (PETNT181pp)
   KDO(2)-lipid (A) + Phosphatidylethanolamine (dioctadec-11-enoyl, n-C18:1) → 1,2-Diacyl-sn-glycerol (dioctadec-11-enoyl, n-C18:1) + Phosphoethanolamine KDO(2)-lipid (A)  (periplasm)

36. Sedoheptulose 7-phosphate isomerase (S7PI), EC 5.3.1.28
   Sedoheptulose 7-phosphate → D-Glycero-D-manno-heptose 7-phosphate  (cytosol)

37. D-glycero-D-manno-heptose 7-phosphate kinase (GMHEPK)
   ATP + D-Glycero-D-manno-heptose 7-phosphate → ADP + D-Glycero-D-manno-heptose 1,7-bisphosphate + H+  (cytosol)
   Genes: WP_089752653.1

38. D-glycero-D-manno-heptose 1,7-bisphosphate phosphatase (GMHEPPA)
   D-Glycero-D-manno-heptose 1,7-bisphosphate + H2O → D-Glycero-D-manno-heptose 1-phosphate + Phosphate  (cytosol)

39. D-glycero-D-manno-hepose 1-phosphate adenyltransferase (GMHEPAT), EC 2.7.7.70
   ATP + D-Glycero-D-manno-heptose 1-phosphate + H+ → ADP-D-glycero-D-manno-heptose + Diphosphate  (cytosol)
   Genes: WP_089752653.1

40. ADP-D-glycero-D-manno-heptose epimerase (AGMHE), EC 5.1.3.20
   ADP-D-glycero-D-manno-heptose → ADP-L-glycero-D-manno-heptose  (cytosol)
   Genes: WP_089752815.1

41. UDP-N-acetylglucosamine 3-dehydrogenase, NAD-dependent (UACGAMDH)
   Nicotinamide adenine dinucleotide + UDP-N-acetyl-D-glucosamine ⇌ H+ + Nicotinamide adenine dinucleotide - reduced + UDP-2-acetamido-2-deoxy-alpha-D-ribo-hexopyranos-3-ulose  (cytosol)
   Genes: WP_089756650.1

42. UDP-2-acetamido-2-deoxy-alpha-D-ribo-hexopyranos-3-ulose 3-aminotransferase (UACGAMOAT)
   L-Glutamate + UDP-2-acetamido-2-deoxy-alpha-D-ribo-hexopyranos-3-ulose ⇌ 2-Oxoglutarate + UDP-2-N-acetylglucose-2,3-diamine  (cytosol)
   Genes: WP_089755964.1

43. UDP-4''-ketopentose:UDP-4-amino-4-deoxy-L-arabinose aminotransferase (UDPKAAT), EC 2.6.1.87
   L-Glutamate + UDP-4-keto-pyranose ⇌ 2-Oxoglutarate + Uridine 5''-diphospho-{beta}-4-deoxy-4-amino-L-arabinose  (cytosol)
   Genes: WP_089755970.1

44. UDP-glucuronate C-4'' decarboxylase (UDPGDC), EC 1.1.1.305
   Nicotinamide adenine dinucleotide + UDP-D-glucuronate → CO2 + Nicotinamide adenine dinucleotide - reduced + UDP-4-keto-pyranose  (cytosol)

45. Transport (cytoplasm to periplasm) (ULA4Ntppi)
   Undecaprenyl phosphate-4-amino-4-deoxy-L-arabinose [cytosol] → Undecaprenyl phosphate-4-amino-4-deoxy-L-arabinose [periplasm]